Organism: Fragaria vesca
Source: MapMan bin assignment (PLAZA 5.0)

Genes assigned to this bin (1):
- FvH4_6g07021

MapMan bin: Protein biosynthesis > translation initiation > Pre-Initiation Complex (PIC) module > eIF3 mRNA-to-PIC binding complex > component eIF3a
Identifier: 17.4.1.3.1
Parent bin: Protein biosynthesis > translation initiation > Pre-Initiation Complex (PIC) module > eIF3 mRNA-to-PIC binding complex
